pyruvate fermentation to acetone in Paragemmobacter aquarius
Subsystem of Gemmobacter-aquarius (paromita98/RECONSTRUCTION-OF-GENOME-SCALE-METABOLIC-MODEL), a genome-scale metabolic model of Paragemmobacter aquarius. It holds 6 reactions and 5 genes.

1. Butanoyl-CoA:acetoacetate CoA-transferase (rxn00994_c0), EC 2.8.3.9
   Butyryl-CoA + Acetoacetate <=> Acetoacetyl-CoA + Butyrate  (cytosol)
   Genes: NZ_CP028918_1_2484092_2484694

2. Acetyl-CoA:acetyl-CoA C-acetyltransferase (rxn00178_c0), EC 2.3.1.9
   2 Acetyl-CoA <=> CoA + Acetoacetyl-CoA  (cytosol)
   Genes: NZ_CP028918_1_103069_101873 or NZ_CP028918_1_300559_301755 or NZ_CP028918_1_3120854_3119691 or NZ_CP028918_1_3271499_3272707

3. butanoyl-CoA:acetyl-CoA C-butanoyltransferase (rxn00874_c0), EC 2.3.1.9, 2.3.1.16
   Acetyl-CoA + Butyryl-CoA <=> CoA + 3-Oxohexanoyl-CoA  (cytosol)

4. pyruvate ferredoxin oxidoreductase (rxn05938_c0), EC 1.2.7.1, 1.2.7.2
   H+ + CO2 + Acetyl-CoA + 2 Reducedferredoxin <=> Pyruvate + CoA + 2 Oxidizedferredoxin  (cytosol)

5. PDH2 (rxn10951_c0), EC 1.2.7.1, 1.2.7.2
   2 H+ + Pyruvate + CoA + FMN => CO2 + Acetyl-CoA + FMNH2  (cytosol)

6. 2-oxobutanoate:ferredoxin 2-oxidoreductase (CoA-propionylating) (rxn05940_c0), EC 1.2.7.1, 1.2.7.2
   CoA + 2-Oxobutyrate + 2 Oxidizedferredoxin => H+ + CO2 + Propionyl-CoA + 2 Reducedferredoxin  (cytosol)

Genes: NZ_CP028918_1_103069_101873, NZ_CP028918_1_300559_301755, NZ_CP028918_1_3120854_3119691, NZ_CP028918_1_3271499_3272707, NZ_CP028918_1_2484092_2484694